# Vesicle trafficking > multi-pathway trafficking regulation > target membrane fusion

Organism: Lotus japonicus
Source: MapMan bin assignment (MapMan store resource 543)

Vesicle trafficking > multi-pathway trafficking regulation > target membrane fusion > SNARE membrane fusion complexes (59):
- lotjagi4g1v0169100
- lotjagi1g1v0585300
- lotjagi1g1v0342300
- lotjagi5g1v0076900
- lotjagi3g1v0411200
- lotjagi6g1v0248900
- lotjagi1g1v0636300
- lotjagi2g1v0300300
- lotjagi6g1v0007000
- lotjagi2g1v0296700
- lotjagi6g1v0159100
- lotjagi3g1v0184500
- lotjagi3g1v0351000
- lotjagi2g1v0209400
- lotjagi1g1v0050900
- lotjagi1g1v0028700
- lotjagi5g1v0106400
- lotjagi3g1v0159300
- lotjagi4g1v0085100
- lotjagi6g1v0153300
- lotjagi2g1v0261800
- lotjagi6g1v0205500
- lotjagi1g1v0437700
- lotjagi3g1v0232700
- lotjagi2g1v0104900
- lotjagi6g1v0185200_lc
- lotjagi1g1v0506300
- lotjagi6g1v0276900
- lotjagi4g1v0050100
- lotjagi1g1v0711500_lc
- lotjagi5g1v0343800
- lotjagi2g1v0335500
- lotjagi1g1v0022700
- lotjagi6g1v0014900
- lotjagi6g1v0217000_lc
- lotjagi3g1v0333000
- lotjagi1g1v0585500
- lotjagi1g1v0191000
- lotjagi5g1v0106300
- lotjagi3g1v0475300
- lotjagi6g1v0338200
- lotjagi4g1v0193400
- lotjagi1g1v0390200
- lotjagi2g1v0238800
- lotjagi4g1v0313500
- lotjagi1g1v0692200
- lotjagi3g1v0207700
- lotjagi6g1v0276400
- lotjagi1g1v0079300
- lotjagi3g1v0190600
- lotjagi5g1v0228300
- lotjagi4g1v0275600
- lotjagi4g1v0253100
- lotjagi1g1v0761800
- lotjagi1g1v0194600
- lotjagi1g1v0140300
- lotjagi1g1v0287200
- lotjagi2g1v0388600
- lotjagi4g1v0342200

Vesicle trafficking > multi-pathway trafficking regulation > target membrane fusion > regulation (10):
lotjagi6g1v0082300, lotjagi1g1v0442500, lotjagi4g1v0244300, lotjagi2g1v0354800, lotjagi1g1v0072400, lotjagi1g1v0076900, lotjagi6g1v0098200, lotjagi4g1v0055600, lotjagi1g1v0274000, lotjagi4g1v0135700

Identifier: 22.5.3
Parent bin: Vesicle trafficking > multi-pathway trafficking regulation
Child terms with annotated genes: Vesicle trafficking > multi-pathway trafficking regulation > target membrane fusion > SNARE membrane fusion complexes (59); Vesicle trafficking > multi-pathway trafficking regulation > target membrane fusion > regulation (10)
